MapMan bin: Protein homeostasis > ubiquitin-proteasome system > 26S proteasome
Species: Secale cereale
Database: MapMan bin assignment (PLAZA 5.0)
Identifier: 19.2.5
Parent bin: Protein homeostasis > ubiquitin-proteasome system
Child terms with annotated genes: Protein homeostasis > ubiquitin-proteasome system > 26S proteasome > 20S core particle (31); Protein homeostasis > ubiquitin-proteasome system > 26S proteasome > 19S regulatory particle (49); Protein homeostasis > ubiquitin-proteasome system > 26S proteasome > regulation (5)

Protein homeostasis > ubiquitin-proteasome system > 26S proteasome > 20S core particle (31):
GWHGASIY021541, GWHGASIY031501, GWHGASIY019800, GWHGASIY036487, GWHGASIY004014, GWHGASIY013591, GWHGASIY037506, GWHGASIY027061, GWHGASIY027084, GWHGASIY025093, GWHGASIY021910, GWHGASIY042223, GWHGASIY030907, GWHGASIY039089, GWHGASIY027210, GWHGASIY038898, GWHGASIY001601, GWHGASIY006325, GWHGASIY007350, GWHGASIY036159, GWHGASIY021786, GWHGASIY037390, GWHGASIY015925, GWHGASIY028346, GWHGASIY001628,
GWHGASIY031379, GWHGASIY019123, GWHGASIY021559, GWHGASIY021912, GWHGASIY018231, GWHGASIY027527

Protein homeostasis > ubiquitin-proteasome system > 26S proteasome > 19S regulatory particle (49):
- GWHGASIY002193
- GWHGASIY002442
- GWHGASIY003421
- GWHGASIY004796
- GWHGASIY005236
- GWHGASIY006150
- GWHGASIY006195
- GWHGASIY008224
- GWHGASIY008257
- GWHGASIY008446
- GWHGASIY009031
- GWHGASIY009407
- GWHGASIY009411
- GWHGASIY010059
- GWHGASIY010511
- GWHGASIY010515
- GWHGASIY010591
- GWHGASIY011323
- GWHGASIY011326
- GWHGASIY013674
- GWHGASIY014742
- GWHGASIY017223
- GWHGASIY018096
- GWHGASIY021293
- GWHGASIY027580
- GWHGASIY030125
- GWHGASIY031090
- GWHGASIY031106
- GWHGASIY031531
- GWHGASIY031718
- GWHGASIY032058
- GWHGASIY033659
- GWHGASIY036287
- GWHGASIY036343
- GWHGASIY036836
- GWHGASIY036837
- GWHGASIY036841
- GWHGASIY037958
- GWHGASIY038344
- GWHGASIY038819
- GWHGASIY039936
- GWHGASIY040188
- GWHGASIY040191
- GWHGASIY040195
- GWHGASIY040615
- GWHGASIY040616
- GWHGASIY040623
- GWHGASIY040822
- GWHGASIY043270

Protein homeostasis > ubiquitin-proteasome system > 26S proteasome > regulation (5):
GWHGASIY007850, GWHGASIY023481, GWHGASIY023482, GWHGASIY023520, GWHGASIY024008
